Carbon fixation pathways in prokaryotes - Candidatus Uabimicrobium amorphum
KEGG pathway uam00720
Organism: Candidatus Uabimicrobium amorphum (Prokaryotes > Bacteria > Planctomycetota > Uabimicrobium)
Projected from a reference pathway through KEGG orthologs, so not all of it need apply to this organism.
Class: Metabolism > Energy metabolism

Carbon fixation is an important pathway for autotrophs living in various environments. Plants and cyanobacteria fix CO2 as organic compounds using solar energy mainly by the reductive pentose phosphate cycle (also called Calvin cycle, Calvin-Benson cycle, or Calvin-Benson-Bassham cycle). There are, at least, five additional carbon fixation pathways known to exist in autotrophic bacteria and archaea, which differ in reducing compounds, energy source, and oxygen sensitivity of enzymes. (i) The reductive citric acid cycle (Arnon-Buchanan cycle) is found in microaerophiles and anaerobes, such as green sulfur bacteria. In one complete turn of this cycle, four molecules of CO2 are fixed by the enzymes that are sensitive to oxygen, resulting in the production of one molecule of oxaloacetate, which is itself an intermediate of the cycle. (ii) The reductive acetyl-CoA pathway (Wood-Ljungdahl pathway) is found in strictly anaerobic bacteria and archaea (Proteobacteria, Planctomycetes, Spirochaetes, and Euryarchaeota), some of which are methane-forming. A bifunctional enzyme, carbon monoxide dehydrogenase/acetyl-CoA synthase, catalyzes the reactions from CO2 to CO and from CO2 to a methyl group, and then to generate acetyl-CoA. (iii) The 3-hydroxypropionate bicycle is found in some green non-sulphur bacteria of the family Chloroflexaceae. In one complete turn of this bicycle, three molecules of bicarbonate are converted into one molecule of pyruvate. In addition, this bicycle provides the secondary benefit of useful intermediates for biosynthesis: acetyl-CoA, glyoxylate, and succinyl-CoA. (iv) The hydroxypropionate-hydroxybutyrate cycle is found in aerobic Crenarchaeota, Acidianus, Metallosphaera, and Sulfolobales. Some of the intermediates and the carboxylation reactions are the same as in the 3-hydroxypropionate bicycle. One complete turn of this cycle generates two molecules of acetyl-CoA, one of which is reutilized in the the cycle and the other is removed for cell material biosynthesis. (v) The dicarboxylate-hydroxybutyrate cycle was named after its intermediates: succinate (a kind of dicarboxylate) and hydroxybutyrate. This cycle has been found only in Ignicoccus hospitals, a strictly anaerobic hyperthermophilic archaea. Recent genome study suggests that this cycle may exist in Desulfurococcales (to which Ignicoccus belongs) and Thermoproteales (a taxon close to the origin of archaea). The first half of the cycle, from acetyl-CoA to succinate-CoA, corresponds to the reductive citric acid cycle and the latter half of the cycle, from succinate-CoA to two molecules of acetyl-CoA, corresponds to the hydroxypropionate-hydroxybutyrate cycle.

Phosphate acetyltransferase-acetate kinase pathway, acetyl-CoA => acetate (module M00579, complete in this genome):
Step 1: Acetyl-CoA <=> Acetyl phosphate. Acetyl-CoA + Orthophosphate <=> CoA + Acetyl phosphate (R00230, EC 2.3.1.8). Catalysed by phosphate acetyltransferase: UABAM_03412.
Step 2: Acetyl phosphate <=> Acetate. ATP + Acetate <=> ADP + Acetyl phosphate (R00315, EC 2.7.2.1). Catalysed by acetate kinase: UABAM_03413.

Reductive citrate cycle (Arnon-Buchanan cycle) (module M00173, partly present):
Step 1: Acetyl-CoA => Pyruvate. 2 Reduced ferredoxin + Acetyl-CoA + CO2 + 2 H+ <=> 2 Oxidized ferredoxin + Pyruvate + CoA (R01196, EC 1.2.7.11). Catalysed by 2-oxoglutarate/2-oxoacid ferredoxin oxidoreductase subunit alpha: UABAM_00830; 2-oxoglutarate/2-oxoacid ferredoxin oxidoreductase subunit beta: UABAM_00829.
Step 2: Pyruvate => Phosphoenolpyruvate. ATP + Pyruvate + H2O <=> AMP + Phosphoenolpyruvate + Orthophosphate (R00199, EC 2.7.9.2). Catalysed by pyruvate, water dikinase: UABAM_00464.
Step 3: Phosphoenolpyruvate => Oxaloacetate. Orthophosphate + Oxaloacetate <=> H2O + Phosphoenolpyruvate + CO2 (R00345, EC 4.1.1.31). Catalysed by phosphoenolpyruvate carboxylase: UABAM_00251, UABAM_06334.
Step 4: Oxaloacetate => (S)-Malate. (S)-Malate + NAD+ <=> Oxaloacetate + NADH + H+ (R00342, EC 1.1.1.37). Catalysed by malate dehydrogenase: UABAM_06452.
Step 5: (S)-Malate <=> Fumarate. (S)-Malate <=> Fumarate + H2O (R01082, EC 4.2.1.2). Catalysed by fumarate hydratase, class II: UABAM_03566.
Step 6: Fumarate <=> Succinate. Quinone + Succinate <=> Hydroquinone + Fumarate (R02164, EC 1.3.5.1). Catalysed by succinate dehydrogenase flavoprotein subunit: UABAM_02131; succinate dehydrogenase iron-sulfur subunit: UABAM_02130; succinate dehydrogenase cytochrome b subunit: UABAM_02132.
Step 7: Succinate => Succinyl-CoA. ATP + Succinate + CoA <=> ADP + Orthophosphate + Succinyl-CoA (R00405, EC 6.2.1.5). Catalysed by succinyl-CoA synthetase alpha subunit: UABAM_00286; succinyl-CoA synthetase beta subunit: UABAM_00287.
Step 8: Succinyl-CoA => 2-Oxoglutarate. 2 Reduced ferredoxin + Succinyl-CoA + CO2 + 2 H+ <=> 2 Oxidized ferredoxin + 2-Oxoglutarate + CoA (R01197, EC 1.2.7.11, 1.2.7.3). Catalysed by 2-oxoglutarate/2-oxoacid ferredoxin oxidoreductase subunit alpha: UABAM_00830; 2-oxoglutarate/2-oxoacid ferredoxin oxidoreductase subunit beta: UABAM_00829.
Step 9: 2-Oxoglutarate => Isocitrate. Isocitrate + NADP+ <=> 2-Oxoglutarate + CO2 + NADPH + H+ (R00267, EC 1.1.1.42). Catalysed by isocitrate dehydrogenase: UABAM_05798.
Step 10: Isocitrate => cis-Aconitate. Isocitrate <=> cis-Aconitate + H2O (R01900, EC 4.2.1.3). Catalysed by aconitate hydratase: UABAM_01973; aconitate hydratase 2 / 2-methylisocitrate dehydratase: UABAM_00986.
Step 11: cis-Aconitate => Citrate. Citrate <=> cis-Aconitate + H2O (R01325, EC 4.2.1.3). Catalysed by aconitate hydratase: UABAM_01973; aconitate hydratase 2 / 2-methylisocitrate dehydratase: UABAM_00986.
Step 12: Citrate => (3S)-Citryl-CoA. Reaction R01322. No gene is listed for this step.
Step 13: (3S)-Citryl-CoA => Oxaloacetate + Acetyl-CoA. Reaction R00354. No gene is listed for this step.

Further reactions:
- Acetyl-CoA => Malonyl-CoA. ATP + Acetyl-CoA + HCO3- <=> ADP + Orthophosphate + Malonyl-CoA (R00742, EC 6.4.1.2). Catalysed by acetyl-CoA carboxylase, biotin carboxylase subunit: UABAM_05416.
- (S)-Methylmalonyl-CoA => (R)-Methylmalonyl-CoA. (R)-Methylmalonyl-CoA <=> (S)-Methylmalonyl-CoA (R02765, EC 5.1.99.1). Catalysed by methylmalonyl-CoA/ethylmalonyl-CoA epimerase: UABAM_00861.
- (R)-Methylmalonyl-CoA <=> Succinyl-CoA (R00833, EC 5.4.99.2). Catalysed by methylmalonyl-CoA mutase: UABAM_06158, UABAM_01023.
- Acetoacetyl-CoA => Acetyl-CoA. 2 Acetyl-CoA <=> CoA + Acetoacetyl-CoA (R00238, EC 2.3.1.9). Catalysed by acetyl-CoA C-acetyltransferase: UABAM_06123, UABAM_01901, UABAM_04468.
- 10-Formyltetrahydrofolate => 5,10-Methenyltetrahydrofolate. 5,10-Methenyltetrahydrofolate + H2O <=> 10-Formyltetrahydrofolate + H+ (R01655, EC 3.5.4.9). Catalysed by methylenetetrahydrofolate dehydrogenase (NADP+) / methenyltetrahydrofolate cyclohydrolase: UABAM_04499.
- 5,10-Methenyltetrahydrofolate => 5,10-Methylenetetrahydrofolate. 5,10-Methylenetetrahydrofolate + NADP+ <=> 5,10-Methenyltetrahydrofolate + NADPH (R01220, EC 1.5.1.5). Catalysed by methylenetetrahydrofolate dehydrogenase (NADP+) / methenyltetrahydrofolate cyclohydrolase: UABAM_04499.
- 5,10-Methylenetetrahydrofolate => 5-Methyltetrahydrofolate. 5-Methyltetrahydrofolate + NAD+ <=> 5,10-Methylenetetrahydrofolate + NADH + H+ (R07168, EC 1.5.1.54). Catalysed by methylenetetrahydrofolate reductase (NADH): UABAM_03831.
- Acetate => Acetyl-CoA. ATP + Acetate + CoA <=> AMP + Diphosphate + Acetyl-CoA (R00235, EC 6.2.1.1). Catalysed by acetyl-CoA synthetase: UABAM_05436, UABAM_04208.

Modules complete in this genome:
- Phosphate acetyltransferase-acetate kinase pathway, acetyl-CoA => acetate (M00579)
